Lipid A biosynthesis in Psychromonas ingrahamii 37

Genome GCF_000015285.1 (Gammaproteobacteria); 9 of 9 orthologous groups present.

- LpxA, Acyl-[acyl carrier protein]--UDP-N-acetylglucosamine O-acyltransferase (COG1043; EC 2.3.1.129): PING_RS15270 (WP_011771220.1, 262 aa)
- LpxC, UDP-3-O-acyl-N-acetylglucosamine deacetylase (COG0774; EC 3.5.1.108): PING_RS06095 (WP_011769553.1, 308 aa)
- LpxD, UDP-3-O-[3-hydroxymyristoyl] glucosamine N-acyltransferase (COG1044; EC 2.3.1.191): PING_RS15280 (WP_011771222.1, 340 aa)
- LpxB, Lipid A disaccharide synthetase (COG0763; EC 2.4.1.182): PING_RS15265 (WP_011771219.1, 381 aa)
- LpxK, Tetraacyldisaccharide-1-P 4'-kinase (Lipid A 4'-kinase) (COG1663; EC 2.7.1.130): PING_RS04740 (WP_011769306.1, 320 aa)
- KdsA, 3-deoxy-D-manno-octulosonic acid (KDO) 8-phosphate synthase (COG2877; EC 2.5.1.55): PING_RS08425 (WP_011769968.1, 281 aa)
- KdsB, CMP-2-keto-3-deoxyoctulosonic acid synthetase (COG1212; EC 2.7.7.38): PING_RS04750 (WP_011769308.1, 255 aa)
- KdtA, 3-deoxy-D-manno-octulosonic-acid transferase (COG1519; EC 2.4.99.12;EC 2.4.99.13): PING_RS01785 (WP_011768757.1, 414 aa)
- LpxP, Palmitoleoyl-ACP: Kdo2-lipid-IV acyltransferase (COG1560; EC 2.3.1.242): PING_RS01000 (WP_011768615.1, 306 aa), PING_RS10245 (WP_011770302.1, 321 aa)
